Organism: Chryseotalea WA131a, genome GCA_025370075.1 (Bacteroidota); 7 of 16 orthologous groups of one pathway present.

- RpoA, DNA-directed RNA polymerase, alpha subunit/40 kD subunit (COG0202): KA713_12105 (UXE65232.1, 329 aa)
- RpoB, DNA-directed RNA polymerase, beta subunit/140 kD subunit (COG0085): KA713_19545 (UXE66608.1, 1289 aa)
- RpoC, DNA-directed RNA polymerase, beta' subunit/160 kD subunit (COG0086): KA713_19550 (UXE66609.1, 1429 aa)
- RpoD, DNA-directed RNA polymerase, sigma subunit (sigma70/sigma32) (COG0568): KA713_05280 (UXE68003.1, 287 aa), KA713_19940 (UXE66680.1, 287 aa)
- RpoE, DNA-directed RNA polymerase specialized sigma subunit, sigma24 family (COG1595): KA713_00525 (UXE68984.1, 179 aa), KA713_01680 (UXE68996.1, 186 aa), KA713_03195 (UXE67624.1, 204 aa), KA713_04685 (UXE69030.1, 147 aa), KA713_05715 (UXE68083.1, 178 aa), KA713_06830 (UXE68288.1, 186 aa), KA713_06915 (UXE68303.1, 167 aa), KA713_07040 (UXE68326.1, 204 aa), KA713_07975 (UXE68500.1, 196 aa), KA713_08150 (UXE68532.1, 184 aa), KA713_10335 (UXE68943.1, 175 aa), KA713_11970 (UXE65207.1, 176 aa), KA713_12995 (UXE65393.1, 183 aa), KA713_13180 (UXE65427.1, 196 aa), KA713_14105 (UXE69138.1, 182 aa), KA713_16095 (UXE65969.1, 191 aa), KA713_16330 (UXE66014.1, 271 aa), KA713_16350 (UXE66017.1, 167 aa), KA713_16415 (UXE66029.1, 159 aa), KA713_16735 (UXE66087.1, 171 aa), KA713_17215 (UXE66174.1, 192 aa), KA713_17265 (UXE66183.1, 217 aa), KA713_17400 (UXE69178.1, 150 aa), KA713_19615 (UXE69200.1, 173 aa), KA713_20315 (UXE66750.1, 291 aa), KA713_20935 (UXE69213.1, 202 aa), KA713_21120 (UXE69215.1, 170 aa)
- RpoN, DNA-directed RNA polymerase specialized sigma subunit, sigma54 homolog (COG1508): KA713_08295 (UXE68557.1, 491 aa)
- RpoZ, DNA-directed RNA polymerase, subunit K/omega (COG1758): KA713_03030 (UXE67593.1, 108 aa)
Not found in this genome: RpoE (COG3343), RpoEps (COG5503), RpoF (COG1460), FliA (COG1191), RPB5 (COG2012), RPB7 (COG1095), RPB9 (COG1594), RPB11 (COG1761), RPC10 (COG1996)

Pathway or system: RNA polymerase.
